Glycerophospholipid metabolism in Microvirga tunisiensis

Class: Membrane lipid metabolism. Proteins placed by automatic annotation (unreviewed entries).

Member: glycerol-3-phosphate dehydrogenase [NAD(P)(+)] (EC 1.1.1.94); glycerol-3-phosphate dehydrogenase (NAD(+)) (EC 1.1.1.8). Genes: gpsA (FS320_23395, A0A5N7MLX5)
  sn-glycerol 3-phosphate + NAD(+) = dihydroxyacetone phosphate + NADH + H(+) [RHEA:11092]
  sn-glycerol 3-phosphate + NADP(+) = dihydroxyacetone phosphate + NADPH + H(+) [RHEA:11096]
